Organism: Lampropedia hyalina DSM 16112. Proteins placed by automatic annotation (unreviewed entries).

Sub-pathway: prephenate from chorismate
Step 1 of 1: chorismate mutase (EC 5.4.99.5); prephenate dehydratase (EC 4.2.1.51). Genes: SAMN02745117_02165 (A0A1M5CHD4)
  chorismate = prephenate [RHEA:13897]
  prephenate + H(+) = 3-phenylpyruvate + CO2 + H2O [RHEA:21648]

Pathway: prephenate biosynthesis (metabolic intermediate biosynthesis) in Lampropedia hyalina DSM 16112.
